Organism: Schrenkiella parvula
Source: MapMan bin assignment (PLAZA 5.0)

Genes assigned to this bin (1):
- Sp4g10240

MapMan bin: Polyamine metabolism > putrescine biosynthesis > plastidial/nuclear pathway > N-carbamoylputrescine amidohydrolase
Identifier: 8.1.1.3
Parent bin: Polyamine metabolism > putrescine biosynthesis > plastidial/nuclear pathway
